Complex: Predicted complex ANO6-DMRTB1-SSX4-SYNGR1
Organism: Homo sapiens
Complex Portal accession: CPX-21240

Components:
1. SYNGR1 (Synaptogyrin-1, UniProt O43759)
2. SSX4 (Protein SSX4, UniProt O60224)
3. ANO6 (Anoctamin-6, UniProt Q4KMQ2)
4. DMRTB1 (Doublesex- and mab-3-related transcription factor B1, UniProt Q96MA1)

hu.MAP: huMAP3_09547.1
Evidence: machine learning method evidence used in automatic assertion (ECO:0008004)